EMBL GEMs Roseiflexus castenholzii DSM 13941: Methionine Metabolism
Organism: Roseiflexus castenholzii DSM 13941
16 reactions and 15 genes.
The model file names no subsystems; reactions are grouped by the subsystem or pathway that their identifiers have in BiGG, VMH, KEGG or MetaCyc, so a group may be only a fragment of its pathway.

1. Adenosylhomocysteinase (AHCi), EC 3.3.1.1
   S-Adenosyl-L-homocysteine + H2O ⇌ Adenosine + L-Homocysteine  (cytosol)
   Genes: WP_011997699.1

2. Methionine synthase (METS), EC 2.1.1.13
   5-Methyltetrahydrofolate + L-Homocysteine → H+ + L-Methionine + 5,6,7,8-Tetrahydrofolate  (cytosol)
   Genes: WP_012120271.1 or WP_012122337.1

3. Methionine adenosyltransferase (METAT), EC 2.5.1.6
   ATP + H2O + L-Methionine → S-Adenosyl-L-methionine + Phosphate + Diphosphate  (cytosol)
   Genes: WP_011997700.1 or WP_012120083.1

4. Methionine g lyase (METGL), EC 4.4.1.11
   H2O + L-Methionine → 2-Oxobutanoate + Ammonium + Methanethiol  (cytosol)
   Genes: WP_012122144.1

5. Methionine oxidation (spontaneous) (METOX1s)
   Hydrogen peroxide + L-Methionine → H2O + L-Methionine Sulfoxide  (cytosol)
   Genes: none (spontaneous)

6. L-methionine-S-oxide reductase (METSOXR1), EC 1.8.4.14
   L-Methionine Sulfoxide + Reduced thioredoxin → H2O + L-Methionine + Oxidized thioredoxin  (cytosol)
   Genes: WP_012121532.1 or WP_012122594.1 or (WP_012121031.1 and WP_012122594.1) or (WP_012122558.1 and WP_012122594.1)

7. Methionine oxidation 2 (spontaneous) (METOX2s)
   Hydrogen peroxide + L-Methionine → H2O + L-methionine-R-sulfoxide  (cytosol)
   Genes: none (spontaneous)

8. L-methionine-R-sulfoxide reductase (METSOXR2), EC 1.8.4.14
   L-methionine-R-sulfoxide + Reduced thioredoxin → H2O + L-Methionine + Oxidized thioredoxin  (cytosol)
   Genes: WP_012121532.1

9. Homoserine O trans acetylase (HSERTA), EC 2.3.1.31
   Acetyl-CoA + L-Homoserine ⇌ Coenzyme A + O Acetyl L homoserine  (cytosol)
   Genes: WP_012120551.1 or WP_012122241.1

10. O acetylhomoserine  thiol  lyase (AHSERL2), EC 2.5.1.49
   Hydrogen sulfide + O Acetyl L homoserine → Acetate + H+ + L-Homocysteine  (cytosol)
   Genes: WP_012120552.1

11. Homoserine O-succinyltransferase (HSST), EC 2.3.1.46
   L-Homoserine + Succinyl-CoA → Coenzyme A + O-Succinyl-L-homoserine  (cytosol)

12. O-succinylhomoserine lyase (L-cysteine) (SHSL1), EC 2.5.1.48
   L-Cysteine + O-Succinyl-L-homoserine → L-Cystathionine + H+ + Succinate  (cytosol)
   Genes: WP_012119370.1 or WP_012120552.1

13. Cystathionine g lyase (CYSTGL), EC 4.4.1.1
   L-Cystathionine + H2O → 2-Oxobutanoate + L-Cysteine + Ammonium  (cytosol)
   Genes: WP_012119370.1

14. Cystathionine b-lyase (CYSTL), EC 4.4.1.8
   L-Cystathionine + H2O → L-Homocysteine + Ammonium + Pyruvate  (cytosol)
   Genes: WP_012119370.1 or WP_041330129.1

15. O-succinylhomoserine lyase (H2S) (SHSL2r), EC 2.5.1.48
   Hydrogen sulfide + O-Succinyl-L-homoserine → H+ + L-Homocysteine + Succinate  (cytosol)
   Genes: WP_012119370.1

16. O succinylhomoserine lyase  elimination   reversible (SHSL4r), EC 4.2.99.9
   H2O + O-Succinyl-L-homoserine → 2-Oxobutanoate + H+ + Ammonium + Succinate  (cytosol)
   Genes: WP_012119370.1